Organism: Paramuricea clavata. Proteins placed by automatic annotation (unreviewed entries).

Member: L-serine-phosphatidylethanolamine phosphatidyltransferase (EC 2.7.8.29). Genes: PACLA_8A080914 (A0A6S7FLT7)
  a 1,2-diacyl-sn-glycero-3-phosphoethanolamine + L-serine = a 1,2-diacyl-sn-glycero-3-phospho-L-serine + ethanolamine [RHEA:27606]

Pathway: phosphatidylserine biosynthesis (phospholipid metabolism) in Paramuricea clavata.
